Organism: Brassica rapa
Source: MapMan bin assignment (PLAZA 5.0)

Genes assigned to this bin (1):
- BraA07t31896Z

MapMan bin: Coenzyme metabolism > phylloquinone biosynthesis > salvage phytyl-diphosphate biosynthesis > phytyl-phosphate kinase (VTE6)
Identifier: 7.14.1.1
Parent bin: Coenzyme metabolism > phylloquinone biosynthesis > salvage phytyl-diphosphate biosynthesis
